EMBL GEMs Azotobacter vinelandii CA: Aromatic Acid Breakdown
Organism: Azotobacter vinelandii CA
3 reactions and 5 genes.
The model file names no subsystems; reactions are grouped by the subsystem or pathway that their identifiers have in BiGG, VMH, KEGG or MetaCyc, so a group may be only a fragment of its pathway.

1. HPA permease (3HOXPACt2pp)
   H+ [periplasm] + 3 Hydroxyphenylacetic acid [periplasm] => H+ [cytosol] + 3 Hydroxyphenylacetic acid [cytosol]
   Genes: WP_012701166.1 or glcC or ACZ5DL_RS00415

2. HPA monooxygenase (3HPAOX), EC 1.14.14.9
   H+ + NADH + O2 + 3 Hydroxyphenylacetic acid => H2O + NAD+ + 3-4-Dihydroxyphenylacetate  (cytosol)

3. Phenylacetic acid transport via outer membrane porin (PACt1)
   Phenylacetic acid [extracellular space] <=> Phenylacetic acid [periplasm]
   Genes: WP_012699243.1 or ACZ5DL_RS00395

Genes: WP_012701166.1, glcC, ACZ5DL_RS00415, WP_012699243.1, ACZ5DL_RS00395